Photosynthesis > photophosphorylation > chlororespiration > NADH dehydrogenase-like (NDH) complex > electron donor-binding subcomplex E > component NdhT
Setaria italica, MapMan bin assignment (PLAZA 5.0)

Identifier: 1.1.8.1.5.2
Parent bin: Photosynthesis > photophosphorylation > chlororespiration > NADH dehydrogenase-like (NDH) complex > electron donor-binding subcomplex E

Genes assigned to this bin (1):
- Seita.8G095800
